# Lysine biosynthesis - Pandoraea fibrosis
KEGG pathway pfib00300
Organism: Pandoraea fibrosis (Prokaryotes > Bacteria > Betaproteobacteria > Pandoraea)
Genes are placed on KEGG's reference pathway by orthology. The organism may not use every step.
Class: Metabolism > Amino acid metabolism

Lysine biosynthesis, succinyl-DAP pathway, aspartate => lysine (module M00016, complete in this genome)
Step 1: L-Aspartate => 4-Phospho-L-aspartate. ATP + L-Aspartate <=> ADP + 4-Phospho-L-aspartate (R00480, EC 2.7.2.4). Catalysed by aspartate kinase: PI93_018040.
Step 2: 4-Phospho-L-aspartate => L-Aspartate 4-semialdehyde. L-Aspartate 4-semialdehyde + Orthophosphate + NADP+ <=> 4-Phospho-L-aspartate + NADPH + H+ (R02291, EC 1.2.1.11). Catalysed by aspartate-semialdehyde dehydrogenase: asd (PI93_018225).
Step 3: L-Aspartate 4-semialdehyde => (2S,4S)-4-Hydroxy-2,3,4,5-tetrahydrodipicolinate. L-Aspartate 4-semialdehyde + Pyruvate <=> (2S,4S)-4-Hydroxy-2,3,4,5-tetrahydrodipicolinate + H2O (R10147, EC 4.3.3.7). Catalysed by 4-hydroxy-tetrahydrodipicolinate synthase: dapA (PI93_014795), dapA (PI93_022390), PI93_021595, dapA (PI93_020770), PI93_015030, PI93_018545.
Step 4: (2S,4S)-4-Hydroxy-2,3,4,5-tetrahydrodipicolinate => 2,3,4,5-Tetrahydrodipicolinate. 2,3,4,5-Tetrahydrodipicolinate + NAD+ + H2O <=> (2S,4S)-4-Hydroxy-2,3,4,5-tetrahydrodipicolinate + NADH + H+ (R04198, EC 1.17.1.8). Catalysed by 4-hydroxy-tetrahydrodipicolinate reductase: dapB (PI93_006650). Alternatively: 2,3,4,5-Tetrahydrodipicolinate + NADP+ + H2O <=> (2S,4S)-4-Hydroxy-2,3,4,5-tetrahydrodipicolinate + NADPH + H+ (R04199, EC 1.17.1.8). Catalysed by 4-hydroxy-tetrahydrodipicolinate reductase: dapB.
Step 5: 2,3,4,5-Tetrahydrodipicolinate => N-Succinyl-2-L-amino-6-oxoheptanedioate. Succinyl-CoA + 2,3,4,5-Tetrahydrodipicolinate + H2O <=> CoA + N-Succinyl-2-L-amino-6-oxoheptanedioate (R04365, EC 2.3.1.117). Catalysed by 2,3,4,5-tetrahydropyridine-2,6-dicarboxylate N-succinyltransferase: dapD (PI93_016665).
Step 6: N-Succinyl-2-L-amino-6-oxoheptanedioate <=> N-Succinyl-LL-2,6-diaminoheptanedioate. N-Succinyl-LL-2,6-diaminoheptanedioate + 2-Oxoglutarate <=> N-Succinyl-2-L-amino-6-oxoheptanedioate + L-Glutamate (R04475, EC 2.6.1.17). Catalysed by acetylornithine/N-succinyldiaminopimelate aminotransferase: PI93_008870; N-succinyldiaminopimelate aminotransferase: PI93_016660.
Step 7: N-Succinyl-LL-2,6-diaminoheptanedioate => LL-2,6-Diaminoheptanedioate. N-Succinyl-LL-2,6-diaminoheptanedioate + H2O <=> Succinate + LL-2,6-Diaminoheptanedioate (R02734, EC 3.5.1.18). Catalysed by succinyl-diaminopimelate desuccinylase: dapE (PI93_016675).
Step 8: LL-2,6-Diaminoheptanedioate <=> meso-2,6-Diaminoheptanedioate (R02735, EC 5.1.1.7). Catalysed by diaminopimelate epimerase: dapF (PI93_001065).
Step 9: meso-2,6-Diaminoheptanedioate => L-Lysine. meso-2,6-Diaminoheptanedioate <=> L-Lysine + CO2 (R00451, EC 4.1.1.20). Catalysed by diaminopimelate decarboxylase: lysA (PI93_005240).

Further reactions
* 2-Oxoadipate <=> L-2-Aminoadipate. L-2-Aminoadipate + 2-Oxoglutarate <=> 2-Oxoadipate + L-Glutamate (R01939, EC 2.6.1.39). Catalysed by 2-aminoadipate transaminase: PI93_018875.
* meso-2,6-Diaminoheptanedioate => UDP-N-acetylmuramoyl-L-alanyl-gamma-D-glutamyl-meso-2,6-diaminopimelate. ATP + UDP-N-acetylmuramoyl-L-alanyl-D-glutamate + meso-2,6-Diaminoheptanedioate <=> ADP + Orthophosphate + UDP-N-acetylmuramoyl-L-alanyl-gamma-D-glutamyl-meso-2,6-diaminopimelate (R02788, EC 6.3.2.13). Catalysed by UDP-N-acetylmuramoyl-L-alanyl-D-glutamate--2,6-diaminopimelate ligase: PI93_006250.
* UDP-N-acetylmuramoyl-L-alanyl-gamma-D-glutamyl-meso-2,6-diaminopimelate => UDP-N-acetylmuramoyl-L-alanyl-D-glutamyl-6-carboxy-L-lysyl-D-alanyl-D-alanine. ATP + UDP-N-acetylmuramoyl-L-alanyl-gamma-D-glutamyl-meso-2,6-diaminopimelate + D-Alanyl-D-alanine <=> ADP + Orthophosphate + UDP-N-acetylmuramoyl-L-alanyl-D-glutamyl-6-carboxy-L-lysyl-D-alanyl-D-alanine (R04617, EC 6.3.2.10). Catalysed by UDP-N-acetylmuramoyl-tripeptide--D-alanyl-D-alanine ligase: murF (PI93_006255).
* L-Homoserine <=> L-Aspartate 4-semialdehyde. L-Homoserine + NAD+ <=> L-Aspartate 4-semialdehyde + NADH + H+ (R01773, EC 1.1.1.3). Catalysed by homoserine dehydrogenase: PI93_016840.
* L-Homoserine <=> L-Aspartate 4-semialdehyde. L-Homoserine + NADP+ <=> L-Aspartate 4-semialdehyde + NADPH + H+ (R01775, EC 1.1.1.3). Catalysed by homoserine dehydrogenase: PI93_016840.

Modules complete in this genome
* Lysine biosynthesis, succinyl-DAP pathway, aspartate => lysine (M00016)
